Phospholipid biosynthesis in Sulfitobacter indolifex DSM 14862

Genome GCF_022788655.1 (Alphaproteobacteria); 8 of 8 orthologous groups present.

- PlsB, Glycerol-3-phosphate O-acyltransferase (COG2937; EC 2.3.1.15): DSM14862_RS12200 (WP_007117555.1, 465 aa)
  sn-glycerol 3-phosphate + an acyl-CoA = a 1-acyl-sn-glycero-3-phosphate + CoA
- PlsC, 1-acyl-sn-glycerol-3-phosphate acyltransferase (COG0204; EC 2.3.1.51): DSM14862_RS07475 (WP_007119641.1, 278 aa), DSM14862_RS12350 (WP_007117586.1, 248 aa)
  a 1-acyl-sn-glycero-3-phosphate + an acyl-CoA = a 1,2-diacyl-sn-glycero-3-phosphate + CoA
- CdsA, CDP-diglyceride synthetase (COG0575; EC 2.7.7.41): DSM14862_RS06615 (WP_007120423.1, 263 aa)
  a 1,2-diacyl-sn-glycero-3-phosphate + CTP + H(+) = a CDP-1,2-diacyl-sn-glycerol + diphosphate
- Cls, Phosphatidylserine/phosphatidylglycerophosphate/cardiolipin synthase (COG1502; EC 2.7.8.8): DSM14862_RS08310 (WP_007119806.1, 456 aa), DSM14862_RS17585 (WP_007121225.1, 462 aa), DSM14862_RS19220 (WP_007120772.1, 518 aa)
  a CDP-1,2-diacyl-sn-glycerol + L-serine = a 1,2-diacyl-sn-glycero-3-phospho-L-serine + CMP + H(+)
- Psd, Phosphatidylserine decarboxylase (COG0688; EC 4.1.1.65): DSM14862_RS11535 (WP_007120810.1, 230 aa)
  a 1,2-diacyl-sn-glycero-3-phospho-L-serine + H(+) = a 1,2-diacyl-sn-glycero-3-phosphoethanolamine + CO2
- PgsA, Phosphatidylglycerophosphate synthase (COG0558; EC 2.7.8.5): DSM14862_RS03015 (WP_007118935.1, 221 aa)
  a CDP-1,2-diacyl-sn-glycerol + sn-glycerol 3-phosphate = a 1,2-diacyl-sn-glycero-3-phospho-(1'-sn-glycero-3'-phosphate) + CMP + H(+)
- PgpA, Phosphatidylglycerophosphatase A (COG1267; EC 3.1.3.27): DSM14862_RS06865 (WP_007119520.1, 163 aa)
  a 1,2-diacyl-sn-glycero-3-phospho-(1'-sn-glycero-3'-phosphate) + H2O = a 1,2-diacyl-sn-glycero-3-phospho-(1'-sn-glycerol) + phosphate
- PgpB, Membrane-associated phospholipid phosphatase (COG0671; EC 3.1.3.27): DSM14862_RS07135 (WP_007119574.1, 241 aa)
  a 1,2-diacyl-sn-glycero-3-phospho-(1'-sn-glycero-3'-phosphate) + H2O = a 1,2-diacyl-sn-glycero-3-phospho-(1'-sn-glycerol) + phosphate
